Organism: Pseudobutyrivibrio ruminis. Proteins placed by automatic annotation (unreviewed entries).

Member: beta-ketoacyl-[acyl-carrier-protein] synthase III (EC 2.3.1.180). Genes: fabH (SAMN02910377_01051, A0A1H7HP84), fabH (CSX00_12030, A0A2G3DT15)
  malonyl-[ACP] + acetyl-CoA + H(+) = 3-oxobutanoyl-[ACP] + CO2 + CoA [RHEA:12080]
Member: 3-oxoacyl-[acyl-carrier-protein] reductase (EC 1.1.1.100). Genes: SAMN02910377_01054 (A0A1H7HMB5), fabG (CSX00_12015, A0A2G3E849)
  a (3R)-hydroxyacyl-[ACP] + NADP(+) = a 3-oxoacyl-[ACP] + NADPH + H(+) [RHEA:17397]
Member: beta-ketoacyl-[acyl-carrier-protein] synthase I (EC 2.3.1.41); beta-ketoacyl-[acyl-carrier-protein] synthase II (EC 2.3.1.179). Genes: SAMN02910377_01055 (A0A1H7HMW0), fabF (CSX00_12010, A0A2G3E7V5)
  a fatty acyl-[ACP] + malonyl-[ACP] + H(+) = a 3-oxoacyl-[ACP] + holo-[ACP] + CO2 [RHEA:22836]
  (9Z)-hexadecenoyl-[ACP] + malonyl-[ACP] + H(+) = 3-oxo-(11Z)-octadecenoyl-[ACP] + holo-[ACP] + CO2 [RHEA:55040]
Other members. Genes: acpP (SAMN02910377_01046, A0A1H7HNU0), SAMN02910377_01047 (A0A1H7HNX3), acpP (SAMN02910377_01339, A0A1H7IF22), acpP (CSX00_00470, A0A2G3DVP9), accB (CSX00_12045, A0A2G3E813), acpP (CSX00_12050, A0A2G3E818), acpP (CSX00_02795, A0A2G3ECC8)

Pathway: fatty acid biosynthesis (lipid metabolism) in Pseudobutyrivibrio ruminis.
